Organism: Thalassospiraceae bacterium LMO-JJ14, genome GCA_021555105.2 (Alphaproteobacteria); 11 of 18 orthologous groups of one pathway present.

- Pgi, Glucose-6-phosphate isomerase (COG0166; EC 5.3.1.9): L2D14_01010 (WNK00021.1, 519 aa)
- PfkA, 6-phosphofructokinase, ATP- or PPi-dependent (COG0205; EC 2.7.1.11;EC 2.7.1.90): L2D14_14230 (WNJ99018.1, 360 aa)
- RbsK, 6-phosphofructokinase, ribokinase family (COG0524; EC 2.7.1.11): L2D14_01850 (WNK00182.1, 330 aa)
- Fba, Fructose bisphosphate aldolase, class II (COG0191; EC 4.1.2.13): L2D14_05475 (WNK00875.1, 359 aa)
- Fba1, Fructose bisphosphate aldolase, class I (COG3588; EC 4.1.2.13): L2D14_12605 (WNJ98708.1, 335 aa)
- TpiA, Triosephosphate isomerase (COG0149; EC 5.3.1.1): L2D14_11630 (WNJ98519.1, 250 aa)
- GapA, Glyceraldehyde-3-phosphate dehydrogenase (COG0057; EC 1.2.1.12): L2D14_14115 (WNJ98996.1, 334 aa)
- Pgk, 3-phosphoglycerate kinase (COG0126; EC 2.7.2.3): L2D14_17875 (WNJ99717.1, 398 aa)
- GpmI, Phosphoglycerate mutase, BPG-independent (COG0696; EC 5.4.2.12): L2D14_05840 (WNK00943.1, 524 aa)
- Eno, Enolase (COG0148; EC 4.2.1.11): L2D14_08695 (WNK01499.1, 434 aa), L2D14_11665 (WNJ98526.1, 424 aa)
- PykF, Pyruvate kinase (COG0469; EC 2.7.1.40): L2D14_14375 (WNJ99047.1, 471 aa), L2D14_15925 (WNJ99346.1, 491 aa), L2D14_15935 (WNJ99348.1, 474 aa)
Not found in this genome: Glk (COG0837), Hxk (COG5026), OxdD (COG2140), Pfk2 (COG4809), FbaB (COG1830), GpmA (COG0588), ApgM (COG3635)

Pathway or system: Glycolysis.
